L-arginine biosynthesis in Aminomonas paucivorans DSM 12260

Class: Amino-acid biosynthesis. Proteins placed by automatic annotation (unreviewed entries).

Sub-pathway: N(2)-acetyl-L-ornithine from L-glutamate
Step 3 of 4: N-acetyl-gamma-glutamyl-phosphate reductase (EC 1.2.1.38). Genes: argC (Apau_0489, E3CZZ1)
  N-acetyl-L-glutamate 5-semialdehyde + phosphate + NADP(+) = N-acetyl-L-glutamyl 5-phosphate + NADPH + H(+) [RHEA:21588]

Sub-pathway: carbamoyl phosphate from bicarbonate
Step 1 of 1: carbamoyl-phosphate synthase (glutamine-hydrolyzing) (EC 6.3.5.5). Genes: carA (Apau_0350, E3CZ12)
  hydrogencarbonate + L-glutamine + 2 ATP + H2O = carbamoyl phosphate + L-glutamate + 2 ADP + phosphate + 2 H(+) [RHEA:18633]
  L-glutamine + H2O = L-glutamate + NH4(+) [RHEA:15889]

Sub-pathway: L-arginine from L-ornithine and carbamoyl phosphate
Step 2 of 3: argininosuccinate synthase (EC 6.3.4.5). Genes: argG (Apau_1176, E3CY69)
  L-citrulline + L-aspartate + ATP = 2-(N(omega)-L-arginino)succinate + AMP + diphosphate + H(+) [RHEA:10932]
Step 3 of 3: argininosuccinate lyase (EC 4.3.2.1). Genes: argH (Apau_0884, E3CVW1)
  2-(N(omega)-L-arginino)succinate = fumarate + L-arginine [RHEA:24020]
